A KEGG organism pathway
Organism: Rippkaea orientalis PCC 8801 (Prokaryotes > Bacteria > Cyanobacteriota > Rippkaea)
The steps and any description are KEGG's general ones. This genome's genes are matched to them by orthology.

[Genes]
- PCC8801_1751: DNA-directed RNA polymerase, beta subunit [K03043; EC 2.7.7.6]
- PCC8801_0616: DNA-directed RNA polymerase, gamma subunit [K03046; EC 2.7.7.6]
- PCC8801_1750: DNA-directed RNA polymerase, beta'' subunit [K03046; EC 2.7.7.6]
- PCC8801_0228: DNA-directed RNA polymerase, alpha subunit [K03040; EC 2.7.7.6]
- PCC8801_2055: DNA-directed RNA polymerase, omega subunit [K03060; EC 2.7.7.6]
- PCC8801_4088: DNA-directed RNA polymerase, omega subunit [K03060; EC 2.7.7.6]

Name of this pathway: RNA polymerase - Rippkaea orientalis PCC 8801
KEGG pathway cyp03020
Class: Genetic Information Processing > Transcription
